Galactose metabolism in Aspergillus turcosus

Class: Carbohydrate metabolism. Proteins placed by automatic annotation (unreviewed entries).

Member: UDP-glucose--hexose-1-phosphate uridylyltransferase (EC 2.7.7.12). Genes: GAL7 (CFD26_102889, A0A229YJ39)
  alpha-D-galactose 1-phosphate + UDP-alpha-D-glucose = alpha-D-glucose 1-phosphate + UDP-alpha-D-galactose [RHEA:13989]
Member: UDP-glucose 4-epimerase (EC 5.1.3.2). Genes: CFD26_104817 (A0A229Z6Y9)
  UDP-alpha-D-glucose = UDP-alpha-D-galactose [RHEA:22168]
